FAD biosynthesis in Microbacterium bovistercoris

Class: Cofactor biosynthesis. Proteins placed by automatic annotation (unreviewed entries).

Sub-pathway: FAD from FMN
Step 1 of 1: FAD synthase (EC 2.7.7.2); riboflavin kinase (EC 2.7.1.26). Genes: DY023_06090 (A0A371NVP7)
  FMN + ATP + H(+) = FAD + diphosphate [RHEA:17237]
  riboflavin + ATP = FMN + ADP + H(+) [RHEA:14357]
